Fatty acid beta-oxidation in Jannaschia rubra

Class: Lipid metabolism. Proteins placed by automatic annotation (unreviewed entries).

Member: 3-hydroxyacyl-CoA dehydrogenase (EC 1.1.1.35). Genes: fadJ_1 (JAN5088_01700, A0A0M6XP28), fadJ_2 (JAN5088_02110, A0A0M6XR26)
  a (3S)-3-hydroxyacyl-CoA + NAD(+) = a 3-oxoacyl-CoA + NADH + H(+) [RHEA:22432]
